One subsystem of EMBL GEMs Bacillus circulans NBRC 13626, a genome-scale metabolic model of Bacillus circulans NBRC 13626: 6 reactions and 8 genes.
The model file names no subsystems; reactions are grouped by the subsystem or pathway that their identifiers have in BiGG, VMH, KEGG or MetaCyc, so a group may be only a fragment of its pathway.

1. Alanine racemase, EC 5.1.1.1
   L-Alanine <=> D-Alanine  (cytosol)
   Genes: alr [WP_047944181_1]

2. L-alanine transaminase, EC 2.6.1.2
   2-Oxoglutarate + L-Alanine <=> L-Glutamate + Pyruvate  (cytosol)
   Genes: FOC77_RS19745 [WP_061799035_1]

3. Aspartate transaminase, EC 2.6.1.1
   2-Oxoglutarate + L-Aspartate <=> L-Glutamate + Oxaloacetate  (cytosol)
   Genes: FOC77_RS15720 [WP_047940392_1] or pdxR [WP_061797196_1]

4. L-asparaginase, EC 3.5.1.38
   L-Asparagine + H2O => L-Aspartate + Ammonium  (cytosol)
   Genes: FOC77_RS09535 [WP_047942920_1]

5. Asparagine synthase (glutamine-hydrolysing), EC 6.3.5.4
   L-Aspartate + ATP + L-Glutamine + H2O => AMP + L-Asparagine + L-Glutamate + H+ + Diphosphate  (cytosol)
   Genes: asnB [WP_047943117_1] or asnB [WP_047944532_1] or FOC77_RS21345 [WP_061797924_1]

6. L-aspartate oxidase, EC 1.4.3.2
   L-Aspartate + H2O + O2 => Hydrogen peroxide + Ammonium + Oxaloacetate  (cytosol)
   Genes: nadB [WP_061801305_1]

Subsystem: Alanine and Aspartate Metabolism